Purine metabolism - Syntrophothermus lipocalidus
KEGG pathway slp00230
Organism: Syntrophothermus lipocalidus (Prokaryotes > Bacteria > Clostridia > Syntrophothermus)
Projected from a reference pathway through KEGG orthologs, so not all of it need apply to this organism.
Class: Metabolism > Nucleotide metabolism

## Guanine ribonucleotide biosynthesis, IMP => GDP,GTP (module M00050, complete in this genome)
1) IMP => Xanthosine 5'-phosphate. IMP + NAD+ + H2O <=> Xanthosine 5'-phosphate + NADH + H+ (R01130, EC 1.1.1.205). Catalysed by IMP dehydrogenase: Slip_1059.
2) Xanthosine 5'-phosphate => GMP. ATP + Xanthosine 5'-phosphate + Ammonia <=> AMP + Diphosphate + GMP (R01230, EC 6.3.5.2). Catalysed by GMP synthase (glutamine-hydrolysing): Slip_0590. Alternatively: ATP + Xanthosine 5'-phosphate + L-Glutamine + H2O <=> AMP + Diphosphate + GMP + L-Glutamate (R01231, EC 6.3.5.2). Catalysed by GMP synthase (glutamine-hydrolysing): Slip_0590.
3) GMP <=> GDP. ATP + GMP <=> ADP + GDP (R00332, EC 2.7.4.8). Catalysed by guanylate kinase: Slip_0720, Slip_0854.
4) GDP <=> GTP. ATP + GDP <=> ADP + GTP (R00330, EC 2.7.4.6). Catalysed by nucleoside-diphosphate kinase: Slip_0129.

## Adenine ribonucleotide biosynthesis, IMP => ADP,ATP (module M00049, complete in this genome)
1) IMP => N6-(1,2-Dicarboxyethyl)-AMP. GTP + IMP + L-Aspartate <=> GDP + Orthophosphate + N6-(1,2-Dicarboxyethyl)-AMP (R01135, EC 6.3.4.4). Catalysed by adenylosuccinate synthase: Slip_2343.
2) N6-(1,2-Dicarboxyethyl)-AMP => AMP. N6-(1,2-Dicarboxyethyl)-AMP <=> Fumarate + AMP (R01083, EC 4.3.2.2). Catalysed by adenylosuccinate lyase: Slip_0597.
3) AMP <=> ADP. ATP + AMP <=> 2 ADP (R00127, EC 2.7.4.3). Catalysed by adenylate kinase: Slip_2216.
4) ADP <=> ATP. ATP + NDP <=> ADP + Nucleoside triphosphate (R00331, EC 2.7.4.6). Catalysed by nucleoside-diphosphate kinase: Slip_0129.

## De novo purine biosynthesis, PRPP + glutamine => IMP (module M00048, partly present)
1) 5-Phospho-alpha-D-ribose 1-diphosphate + L-Glutamine => 5-Phosphoribosylamine. 5-Phosphoribosylamine + Diphosphate + L-Glutamate <=> L-Glutamine + 5-Phospho-alpha-D-ribose 1-diphosphate + H2O (R01072, EC 2.4.2.14). Catalysed by amidophosphoribosyltransferase: Slip_0602.
2) 5-Phosphoribosylamine => 5'-Phosphoribosylglycinamide. ATP + 5-Phosphoribosylamine + Glycine <=> ADP + Orthophosphate + 5'-Phosphoribosylglycinamide (R04144, EC 6.3.4.13). Catalysed by phosphoribosylamine---glycine ligase: Slip_0606.
3) 5'-Phosphoribosylglycinamide => 5'-Phosphoribosyl-N-formylglycinamide. 10-Formyltetrahydrofolate + 5'-Phosphoribosylglycinamide <=> Tetrahydrofolate + 5'-Phosphoribosyl-N-formylglycinamide (R04325, EC 2.1.2.2). Catalysed by phosphoribosylglycinamide formyltransferase 1: Slip_0604.
4) 5'-Phosphoribosyl-N-formylglycinamide => 2-(Formamido)-N1-(5'-phosphoribosyl)acetamidine. ATP + 5'-Phosphoribosyl-N-formylglycinamide + L-Glutamine + H2O <=> ADP + Orthophosphate + 2-(Formamido)-N1-(5'-phosphoribosyl)acetamidine + L-Glutamate (R04463, EC 6.3.5.3). Catalysed by phosphoribosylformylglycinamidine synthase subunit PurS: Slip_0599; phosphoribosylformylglycinamidine synthase subunit PurQ / glutaminase: Slip_0600; phosphoribosylformylglycinamidine synthase subunit PurL: Slip_0601.
5) 2-(Formamido)-N1-(5'-phosphoribosyl)acetamidine => Aminoimidazole ribotide. ATP + 2-(Formamido)-N1-(5'-phosphoribosyl)acetamidine <=> ADP + Orthophosphate + Aminoimidazole ribotide (R04208, EC 6.3.3.1). Catalysed by phosphoribosylformylglycinamidine cyclo-ligase: Slip_0603.
6) Aminoimidazole ribotide => 5-Carboxyamino-1-(5-phospho-D-ribosyl)imidazole. Reaction R07404. No gene is listed for this step.
7) 5-Carboxyamino-1-(5-phospho-D-ribosyl)imidazole <=> 1-(5-Phospho-D-ribosyl)-5-amino-4-imidazolecarboxylate (R07405, EC 5.4.99.18). Catalysed by 5-(carboxyamino)imidazole ribonucleotide mutase: Slip_0596.
8) 1-(5-Phospho-D-ribosyl)-5-amino-4-imidazolecarboxylate <=> 1-(5'-Phosphoribosyl)-5-amino-4-(N-succinocarboxamide)-imidazole. ATP + 1-(5-Phospho-D-ribosyl)-5-amino-4-imidazolecarboxylate + L-Aspartate <=> ADP + Orthophosphate + 1-(5'-Phosphoribosyl)-5-amino-4-(N-succinocarboxamide)-imidazole (R04591, EC 6.3.2.6). Catalysed by phosphoribosylaminoimidazole-succinocarboxamide synthase: Slip_0598, Slip_0625.
9) 1-(5'-Phosphoribosyl)-5-amino-4-(N-succinocarboxamide)-imidazole <=> 1-(5'-Phosphoribosyl)-5-amino-4-imidazolecarboxamide. 1-(5'-Phosphoribosyl)-5-amino-4-(N-succinocarboxamide)-imidazole <=> Fumarate + 1-(5'-Phosphoribosyl)-5-amino-4-imidazolecarboxamide (R04559, EC 4.3.2.2). Catalysed by adenylosuccinate lyase: Slip_0597.
10) 1-(5'-Phosphoribosyl)-5-amino-4-imidazolecarboxamide => 1-(5'-Phosphoribosyl)-5-formamido-4-imidazolecarboxamide. 10-Formyltetrahydrofolate + 1-(5'-Phosphoribosyl)-5-amino-4-imidazolecarboxamide <=> Tetrahydrofolate + 1-(5'-Phosphoribosyl)-5-formamido-4-imidazolecarboxamide (R04560, EC 2.1.2.3). Catalysed by phosphoribosylaminoimidazolecarboxamide formyltransferase / IMP cyclohydrolase: Slip_0605.
11) 1-(5'-Phosphoribosyl)-5-formamido-4-imidazolecarboxamide <=> IMP. IMP + H2O <=> 1-(5'-Phosphoribosyl)-5-formamido-4-imidazolecarboxamide (R01127, EC 3.5.4.10). Catalysed by phosphoribosylaminoimidazolecarboxamide formyltransferase / IMP cyclohydrolase: Slip_0605.

## Deoxyribonucleotide biosynthesis, ADP/GDP/CDP/UDP => dATP/dGTP/dCTP/dUTP (module M00053, partly present)
1) ADP => dADP. dADP + Thioredoxin disulfide + H2O <=> Thioredoxin + ADP (R02017, EC 1.17.4.1). Catalysed by ribonucleoside-diphosphate reductase alpha chain: Slip_1980.
2) dADP <=> dATP. ATP + dADP <=> ADP + dATP (R01137, EC 2.7.4.6). Catalysed by nucleoside-diphosphate kinase: Slip_0129.
3) New starting compound: GDP => dGDP. dGDP + Thioredoxin disulfide + H2O <=> GDP + Thioredoxin (R02019, EC 1.17.4.1). Catalysed by ribonucleoside-diphosphate reductase alpha chain: Slip_1980.
4) dGDP <=> dGTP. ATP + dGDP <=> ADP + dGTP (R01857, EC 2.7.4.6). Catalysed by nucleoside-diphosphate kinase: Slip_0129.
5) New starting compound: CDP => dCDP. dCDP + Thioredoxin disulfide + H2O <=> Thioredoxin + CDP (R02024, EC 1.17.4.1). Catalysed by ribonucleoside-diphosphate reductase alpha chain: Slip_1980.
6) dCDP => dCTP. ATP + dCDP <=> ADP + dCTP (R02326, EC 2.7.4.6). Catalysed by nucleoside-diphosphate kinase: Slip_0129.
7) New starting compound: UDP => dUDP. dUDP + Thioredoxin disulfide + H2O <=> Thioredoxin + UDP (R02018, EC 1.17.4.1). Catalysed by ribonucleoside-diphosphate reductase alpha chain: Slip_1980.
8) dUDP => dUTP. ATP + dUDP <=> ADP + dUTP (R02331, EC 2.7.4.6). Catalysed by nucleoside-diphosphate kinase: Slip_0129.

## Adenine ribonucleotide degradation, AMP => Urate (module M00958, partly present)
1) AMP => IMP. Reaction R00181. No gene is listed for this step.
2) IMP => Inosine. IMP + H2O <=> Inosine + Orthophosphate (R01126, EC 3.1.3.5). Catalysed by 5'/3'-nucleotidase: Slip_1208.
3) From the substrate of step 1: AMP => Adenosine. AMP + H2O <=> Adenosine + Orthophosphate (R00183, EC 3.1.3.5). Catalysed by 5'/3'-nucleotidase: Slip_1208.
4) Adenosine => Inosine. Adenosine + H2O <=> Inosine + Ammonia (R01560, EC 3.5.4.4). Catalysed by purine-nucleoside/S-methyl-5'-thioadenosine phosphorylase / adenosine deaminase: Slip_0814.
5) Inosine <=> Hypoxanthine. Inosine + Orthophosphate <=> Hypoxanthine + alpha-D-Ribose 1-phosphate (R01863, EC 2.4.2.1). Catalysed by purine-nucleoside/S-methyl-5'-thioadenosine phosphorylase / adenosine deaminase: Slip_0814.
6) Hypoxanthine => Xanthine. Reaction R01768 or R01769. No gene is listed for this step.
7) Xanthine => Urate. Reaction R02103 or R02107. No gene is listed for this step.

## Guanine ribonucleotide degradation, GMP => Urate (module M00959, partly present)
1) GMP => Guanosine. GMP + H2O <=> Guanosine + Orthophosphate (R01227, EC 3.1.3.5). Catalysed by 5'/3'-nucleotidase: Slip_1208.
2) Guanosine <=> Guanine. Guanosine + Orthophosphate <=> Guanine + alpha-D-Ribose 1-phosphate (R02147, EC 2.4.2.1). Catalysed by purine-nucleoside/S-methyl-5'-thioadenosine phosphorylase / adenosine deaminase: Slip_0814.
3) Guanine => Xanthine. Reaction R01676. No gene is listed for this step.
4) Xanthine => Urate. Reaction R02103 or R02107. No gene is listed for this step.

## Further reactions
  D-Ribose 5-phosphate => 5-Phospho-alpha-D-ribose 1-diphosphate. ATP + D-Ribose 5-phosphate <=> AMP + 5-Phospho-alpha-D-ribose 1-diphosphate (R01049, EC 2.7.6.1). Catalysed by ribose-phosphate pyrophosphokinase: Slip_0105.
  1-(5'-Phosphoribosyl)-5-amino-4-imidazolecarboxamide <=> 5-Amino-4-imidazolecarboxyamide. 1-(5'-Phosphoribosyl)-5-amino-4-imidazolecarboxamide + Diphosphate <=> 5-Amino-4-imidazolecarboxyamide + 5-Phospho-alpha-D-ribose 1-diphosphate (R04378, EC 2.4.2.7). Catalysed by adenine phosphoribosyltransferase: Slip_0898.
  Hypoxanthine => IMP. IMP + Diphosphate <=> Hypoxanthine + 5-Phospho-alpha-D-ribose 1-diphosphate (R01132, EC 2.4.2.8). Catalysed by hypoxanthine phosphoribosyltransferase: Slip_0589.
  dAMP <=> dADP. ATP + dAMP <=> ADP + dADP (R01547, EC 2.7.4.3). Catalysed by adenylate kinase: Slip_2216.
  dAMP <=> Deoxyadenosine. dAMP + H2O <=> Deoxyadenosine + Orthophosphate (R02088, EC 3.1.3.5). Catalysed by 5'/3'-nucleotidase: Slip_1208.
  AMP <=> Adenine. AMP + Diphosphate <=> Adenine + 5-Phospho-alpha-D-ribose 1-diphosphate (R00190, EC 2.4.2.7). Catalysed by adenine phosphoribosyltransferase: Slip_0898.
  Adenosine <=> Adenine. Adenosine + Orthophosphate <=> Adenine + alpha-D-Ribose 1-phosphate (R01561, EC 2.4.2.1). Catalysed by purine-nucleoside/S-methyl-5'-thioadenosine phosphorylase / adenosine deaminase: Slip_0814.
  Xanthine => Xanthosine 5'-phosphate. Xanthosine 5'-phosphate + Diphosphate <=> Xanthine + 5-Phospho-alpha-D-ribose 1-diphosphate (R02142, EC 2.4.2.8). Catalysed by hypoxanthine phosphoribosyltransferase: Slip_0589.
  Xanthosine 5'-phosphate => Xanthosine. Xanthosine 5'-phosphate + H2O <=> Xanthosine + Orthophosphate (R02719, EC 3.1.3.5). Catalysed by 5'/3'-nucleotidase: Slip_1208.
  P1,P4-Bis(5'-adenosyl)tetraphosphate => ADP. P1,P4-Bis(5'-adenosyl)tetraphosphate + H2O <=> 2 ADP (R00125, EC 3.6.1.41). Catalysed by bis(5'-nucleosyl)-tetraphosphatase (symmetrical): Slip_1680.
  ATP => AMP. ATP + H2O <=> AMP + Diphosphate (R00087, EC 3.6.1.9). Catalysed by nucleoside triphosphate diphosphatase: Slip_0111.
  ATP => dATP. ATP + Formate <=> dATP + CO2 + H2O (R11634, EC 1.1.98.6). Catalysed by ribonucleoside-triphosphate reductase (formate): Slip_0812.
  Guanine => GMP. GMP + Diphosphate <=> Guanine + 5-Phospho-alpha-D-ribose 1-diphosphate (R01229, EC 2.4.2.8). Catalysed by hypoxanthine phosphoribosyltransferase: Slip_0589.
  dGTP => dGMP. dGTP + H2O <=> dGMP + Diphosphate (R01855, EC 3.6.1.-). Catalysed by XTP/dITP diphosphohydrolase: Slip_2049.
  dGMP <=> Deoxyguanosine. dGMP + H2O <=> Deoxyguanosine + Orthophosphate (R01968, EC 3.1.3.5). Catalysed by 5'/3'-nucleotidase: Slip_1208.
  dGMP <=> dGDP. ATP + dGMP <=> ADP + dGDP (R02090, EC 2.7.4.8). Catalysed by guanylate kinase: Slip_0720, Slip_0854.
  N6-Succino-2-amino-2'-deoxyadenylate => dZMP. N6-Succino-2-amino-2'-deoxyadenylate <=> dZMP + Fumarate (R12851, EC 4.3.2.2). Catalysed by adenylosuccinate lyase: Slip_0597.
  dZMP => dZDP. dZMP + ATP <=> dZDP + ADP (R12852, EC 2.7.4.8). Catalysed by guanylate kinase: Slip_0720, Slip_0854.
  dZDP => dZTP. dZDP + ATP <=> dZTP + ADP (R12853, EC 2.7.4.6). Catalysed by nucleoside-diphosphate kinase: Slip_0129.
  dGTP => Deoxyguanosine. dGTP + H2O <=> Deoxyguanosine + Triphosphate (R01856, EC 3.1.5.1). Catalysed by dGTPase: Slip_1622.
  GTP => GMP. GTP + H2O <=> GMP + Diphosphate (R00426, EC 3.6.1.9). Catalysed by nucleoside triphosphate diphosphatase: Slip_0111.
  GTP => Guanosine 3'-diphosphate 5'-triphosphate. ATP + GTP <=> AMP + Guanosine 3'-diphosphate 5'-triphosphate (R00429, EC 2.7.6.5). Catalysed by GTP diphosphokinase / guanosine-3',5'-bis(diphosphate) 3'-diphosphatase: Slip_0768.
  Guanosine 3'-diphosphate 5'-triphosphate <=> Guanosine 3',5'-bis(diphosphate). Guanosine 3'-diphosphate 5'-triphosphate + H2O <=> Guanosine 3',5'-bis(diphosphate) + Orthophosphate (R03409, EC 3.6.1.11, 3.6.1.40). Catalysed by exopolyphosphatase / guanosine-5'-triphosphate,3'-diphosphate pyrophosphatase: Slip_0119.
  Guanosine 3',5'-bis(diphosphate) <=> GDP. Guanosine 3',5'-bis(diphosphate) + H2O <=> GDP + Diphosphate (R00336, EC 3.1.7.2). Catalysed by GTP diphosphokinase / guanosine-3',5'-bis(diphosphate) 3'-diphosphatase: Slip_0768.
  GTP => dGTP. GTP + Formate <=> dGTP + CO2 + H2O (R11633, EC 1.1.98.6). Catalysed by ribonucleoside-triphosphate reductase (formate): Slip_0812.
  IDP <=> ITP. ATP + IDP <=> ADP + ITP (R00722, EC 2.7.4.6). Catalysed by nucleoside-diphosphate kinase: Slip_0129.
  ITP => IMP. ITP + H2O <=> IMP + Diphosphate (R00720, EC 3.6.1.66). Catalysed by XTP/dITP diphosphohydrolase: Slip_2049; nucleoside triphosphate diphosphatase: Slip_0111.
  ADP-ribose => D-Ribose 5-phosphate. ADP-ribose + H2O <=> AMP + D-Ribose 5-phosphate (R01054, EC 3.6.1.13, 3.6.1.-). Catalysed by ADP-ribose diphosphatase: Slip_0450.
  alpha-D-Ribose 1-phosphate <=> D-Ribose 5-phosphate (R01057, EC 5.4.2.2, 5.4.2.7). Catalysed by phosphopentomutase: Slip_0494; phosphomannomutase / phosphoglucomutase: Slip_0765.
  XTP => Xanthosine 5'-phosphate. XTP + H2O <=> Xanthosine 5'-phosphate + Diphosphate (R02720, EC 3.6.1.66). Catalysed by XTP/dITP diphosphohydrolase: Slip_2049.
  dIDP <=> dITP. ATP + dIDP <=> ADP + dITP (R03530, EC 2.7.4.6). Catalysed by nucleoside-diphosphate kinase: Slip_0129.
  dITP => 2'-Deoxyinosine 5'-phosphate. dITP + H2O <=> 2'-Deoxyinosine 5'-phosphate + Diphosphate (R03531, EC 3.6.1.66). Catalysed by XTP/dITP diphosphohydrolase: Slip_2049.
  2',3'-Cyclic AMP => 3'-AMP. 2',3'-Cyclic AMP + H2O <=> 3'-AMP (R03537, EC 3.1.4.16). Catalysed by 2',3'-cyclic-nucleotide 2'-phosphodiesterase: Slip_1052.
  3'-AMP => Adenosine. 3'-AMP + H2O <=> Adenosine + Orthophosphate (R01562, EC 3.1.3.6). Catalysed by 5'/3'-nucleotidase: Slip_1208.
  2',3'-Cyclic GMP => Guanosine 3'-phosphate. 2',3'-Cyclic GMP + H2O <=> Guanosine 3'-phosphate (R05135, EC 3.1.4.16). Catalysed by 2',3'-cyclic-nucleotide 2'-phosphodiesterase: Slip_1052.
  Guanosine 3'-phosphate => Guanosine. Guanosine 3'-phosphate + H2O <=> Guanosine + Orthophosphate (R02148, EC 3.1.3.6). Catalysed by 5'/3'-nucleotidase: Slip_1208.

## Modules complete in this genome
  Adenine ribonucleotide biosynthesis, IMP => ADP,ATP (M00049)
  Guanine ribonucleotide biosynthesis, IMP => GDP,GTP (M00050)
  PRPP biosynthesis, ribose-5P => PRPP (M00005)
